umbelliferone biosynthesis

Organism: Helianthus annuus
Source: SunflowerCyc enzyme list, placed on PMN pathways by enzyme name (computationally predicted pathway/genome database)

Identifier: PWY-6982
Pathway class: Coumarins Biosynthesis
Linked pathways: 4-coumarate -> phenylpropanoid biosynthesis, initial reactions
Evidence in the reference record: computational

Summary (from the reference record of this pathway):
Umbelliferone is a coumarin found in all higher plants and an important intermediate in the synthesis of more complex derivatives, such as poly-hydroxylated/methoxylated/prenylated coumarins, furanocoumarins and pyranocoumarins. Early tracer experiments performed with Anthoxanthum nitens (vanilla grass) and Melilotus officinalis [PMID 13805037] and with Lavandula angustifolia (lavender) [PMID 13873722] showed that cinnamate is incorporated into coumarin and 7-hydroxycoumarins and that para-hydroxylation was a prerequisite for ortho-hydroxylation. These observations lead to proposing that umbelliferone is formed after the ortho-hydroxylation of 4-coumarate that leads to synthesis of 2,4-dihydroxycinnamate, and that the latter is subsequently transformed into umbelliferone by the spontaneous closure of the lactone ring, which occurs under acidic or neutral conditions (reviewed in ). 4-coumaroyl 2'-hydroxylase, a 2-oxoglutarate-dependent dioxygenase enzyme that catalyzes this hydroxylation, was identified much later from the common rue, Ruta graveolens [PMID 22168819]. The purified enzyme could not accept 4-coumarate, but catalyzed the hydroxylation of the activated form 4-coumaroyl-CoA, producing 2,4-dihydroxycinnamate which undergoes spontaneous lactonization to form umbelliferone. The same enzyme can also hydroxylate 6'-hydroxyferuloyl-CoA, forming 6'-hydroxyferuloyl-CoA that lactonizes spontaneously to form scopoletin [PMID 22168819] (see scopoletin biosynthesis). and

Reaction steps:
1. 4-coumarate + coenzyme A + ATP => (E)-4-coumaroyl-CoA + AMP + diphosphate (EC 6.2.1.12; 4-COUMARATE--COA-LIGASE-RXN)
   enzyme: 4-coumarate--CoA ligase, encoded by HanXRQChr10g0293161, HanXRQChr16g0532371, HanXRQChr16g0532361, HanXRQChr09g0274301, HanXRQChr05g0143051, HanXRQChr05g0157551, HanXRQChr13g0417651, HanXRQChr13g0418741, HanXRQChr14g0462971, HanXRQChr02g0055421, HanXRQChr02g0055431, HanXRQChr11g0321731, HanXRQChr08g0218261, HanXRQChr10g0306711
2. (E)-4-coumaroyl-CoA + 2-oxoglutarate + dioxygen => 2,4-dihydroxycinnamoyl-CoA + succinate + CO2 (EC 1.14.11; RXN-12963)
   enzyme: 4-coumaroyl 2-hydroxylase, encoded by HanXRQChr04g0124421, HanXRQChr09g0252511, HanXRQChr09g0252501, HanXRQChr09g0252521, HanXRQChr05g0129791, HanXRQChr05g0129821, HanXRQChr05g0129841, HanXRQChr05g0129491, HanXRQChr05g0129631, HanXRQChr13g0405271, HanXRQChr13g0405221, HanXRQChr12g0380381, HanXRQChr12g0380411, HanXRQChr02g0056911, HanXRQChr11g0342641, HanXRQChr11g0342651
3. 2,4-dihydroxycinnamoyl-CoA => umbelliferone + coenzyme A (RXN-12965; spontaneous)

Genes (30): HanXRQChr10g0293161, HanXRQChr16g0532371, HanXRQChr16g0532361, HanXRQChr09g0274301, HanXRQChr05g0143051, HanXRQChr05g0157551, HanXRQChr13g0417651, HanXRQChr13g0418741, HanXRQChr14g0462971, HanXRQChr02g0055421, HanXRQChr02g0055431, HanXRQChr11g0321731, HanXRQChr08g0218261, HanXRQChr10g0306711, HanXRQChr04g0124421, HanXRQChr09g0252511, HanXRQChr09g0252501, HanXRQChr09g0252521, HanXRQChr05g0129791, HanXRQChr05g0129821, HanXRQChr05g0129841, HanXRQChr05g0129491, HanXRQChr05g0129631, HanXRQChr13g0405271, HanXRQChr13g0405221, HanXRQChr12g0380381, HanXRQChr12g0380411, HanXRQChr02g0056911, HanXRQChr11g0342641, HanXRQChr11g0342651
